Organism: Rattus norvegicus (translated from human by orthology)
Evidence: text mining, prediction, high-throughput screens or automatic expansion of pathway diagrams; not curated as such by hand

Text-mined or predicted regulation:
- E2f4 regulates transcription of [this gene product] [HTRIdb, PAZAR, DoRothEA confidence D; PMID 17531812]
- Transcription factors without a cited paper, each regulates transcription of [this gene product]: A0A8I5ZMQ8 [ENCODE-distal]; A6JL60 [ENCODE-proximal]; Egr1, Esr1, Ets1, Foxa1, Hnf4a, Runx1 [PAZAR, DoRothEA confidence D]; Elf5 [JASPAR, ReMap, DoRothEA confidence C]; Fos [HOCOMOCO, PAZAR, DoRothEA confidence C]; Tal1 [ENCODE-proximal, PAZAR, DoRothEA confidence D]

Target: Chchd2l3
Identifier: M0R785